Pathway: Lipoic acid metabolism - Staphylococcus equorum
KEGG pathway seqo00785
Organism: Staphylococcus equorum (Prokaryotes > Bacteria > Bacilli > Staphylococcus)
The steps and any description are KEGG's general ones. This genome's genes are matched to them by orthology.
Only part of this genome's gene assignments is listed here.
Class: Metabolism > Metabolism of cofactors and vitamins

Pyruvate oxidation, pyruvate => acetyl-CoA (module M00307, complete in this genome)
1. Pyruvate + Thiamin diphosphate => 2-(alpha-Hydroxyethyl)thiamine diphosphate. Pyruvate + Thiamin diphosphate <=> 2-(alpha-Hydroxyethyl)thiamine diphosphate + CO2 (R00014, EC 1.2.4.1). Catalysed by pyruvate dehydrogenase E1 component subunit alpha: SE1039_08530; pyruvate dehydrogenase E1 component subunit beta: SE1039_08540.
2. 2-(alpha-Hydroxyethyl)thiamine diphosphate + Enzyme N6-(lipoyl)lysine <=> [Dihydrolipoyllysine-residue acetyltransferase] S-acetyldihydrolipoyllysine + Thiamin diphosphate (R03270, EC 1.2.4.1). Catalysed by pyruvate dehydrogenase E1 component subunit alpha: SE1039_08530; pyruvate dehydrogenase E1 component subunit beta: SE1039_08540.
3. [Dihydrolipoyllysine-residue acetyltransferase] S-acetyldihydrolipoyllysine => Acetyl-CoA + Enzyme N6-(dihydrolipoyl)lysine. Acetyl-CoA + Enzyme N6-(dihydrolipoyl)lysine <=> CoA + [Dihydrolipoyllysine-residue acetyltransferase] S-acetyldihydrolipoyllysine (R02569, EC 2.3.1.12). Catalysed by pyruvate dehydrogenase E2 component (dihydrolipoyllysine-residue acetyltransferase): SE1039_08550.
  Alternative to steps 1-3: Pyruvate => Acetyl-CoA. Pyruvate + CoA + NAD+ <=> Acetyl-CoA + CO2 + NADH + H+ (R00209, EC 1.2.1.104). Catalysed by pyruvate dehydrogenase E1 component subunit alpha: SE1039_08530; pyruvate dehydrogenase E1 component subunit beta: SE1039_08540; dihydrolipoyl dehydrogenase: SE1039_08560, SE1039_13490; pyruvate dehydrogenase E2 component (dihydrolipoyllysine-residue acetyltransferase): SE1039_08550.
4. Enzyme N6-(dihydrolipoyl)lysine <=> Enzyme N6-(lipoyl)lysine. Enzyme N6-(dihydrolipoyl)lysine + NAD+ <=> Enzyme N6-(lipoyl)lysine + NADH + H+ (R07618, EC 1.8.1.4). Catalysed by dihydrolipoyl dehydrogenase: SE1039_08560, SE1039_13490.

Glycine cleavage system (module M00621, complete in this genome)
1. Glycine + Lipoylprotein <=> [Protein]-S8-aminomethyldihydrolipoyllysine + CO2 (R03425, EC 1.4.4.2). Catalysed by glycine cleavage system P protein (glycine dehydrogenase) subunit 1: SE1039_13680; glycine cleavage system P protein (glycine dehydrogenase) subunit 2: SE1039_13670.
2. [Protein]-S8-aminomethyldihydrolipoyllysine + Tetrahydrofolate <=> Dihydrolipoylprotein + 5,10-Methylenetetrahydrofolate + Ammonia (R04125, EC 2.1.2.10). Catalysed by glycine cleavage system T protein (aminomethyltransferase): SE1039_13690.
3. Dihydrolipoylprotein <=> Lipoylprotein. Dihydrolipoylprotein + NAD+ <=> Lipoylprotein + NADH + H+ (R03815, EC 1.8.1.4). Catalysed by dihydrolipoyl dehydrogenase: SE1039_08560, SE1039_13490.
4. From the substrate of step 2: Glycine + Tetrahydrofolate => Ammonia + 5,10-Methylenetetrahydrofolate. Glycine + Tetrahydrofolate + NAD+ <=> 5,10-Methylenetetrahydrofolate + Ammonia + CO2 + NADH + H+ (R01221, EC 1.4.1.27). Catalysed by glycine cleavage system P protein (glycine dehydrogenase) subunit 1: SE1039_13680; glycine cleavage system P protein (glycine dehydrogenase) subunit 2: SE1039_13670; dihydrolipoyl dehydrogenase: SE1039_08560, SE1039_13490; glycine cleavage system T protein (aminomethyltransferase): SE1039_13690.

Lipoic acid biosynthesis, animals and bacteria, octanoyl-ACP => dihydrolipoyl-H => dihydrolipoyl-E2 (module M00883, complete in this genome)
1. Octanoyl-[acp] => [Glycine cleavage system H]-N6-octanoyl-L-lysine. Octanoyl-[acp] + Glycine cleavage system H <=> [Glycine cleavage system H]-N6-octanoyl-L-lysine + Acyl-carrier protein (R12428, EC 2.3.1.181). Catalysed by lipoyl(octanoyl) transferase: SE1039_13650.
2. [Glycine cleavage system H]-N6-octanoyl-L-lysine => Dihydrolipoylprotein. [Glycine cleavage system H]-N6-octanoyl-L-lysine + [Fe-S] cluster scaffold protein carrying a [4Fe-4S]2+ cluster + 2 S-Adenosyl-L-methionine + 2 Reduced [2Fe-2S] ferredoxin + 8 H+ <=> Dihydrolipoylprotein + [Fe-S] cluster scaffold protein + 2 Hydrogen sulfide + 4 Fe2+ + 2 L-Methionine + 2 5'-Deoxyadenosine + 2 Oxidized [2Fe-2S] ferredoxin (R12424, EC 2.8.1.8). Catalysed by lipoyl synthase: SE1039_06860.
3. Dihydrolipoylprotein => Enzyme N6-(dihydrolipoyl)lysine. Dihydrolipoylprotein + Lipoyl-carrier protein E2 <=> Glycine cleavage system H + Enzyme N6-(dihydrolipoyl)lysine (R12432, EC 2.3.1.204). Catalysed by lipoyl-[GcvH]:protein N-lipoyltransferase: SE1039_04180.

Further reactions
  [Lipoyl-carrier protein E2]-N6-octanoyl-L-lysine => Enzyme N6-(dihydrolipoyl)lysine. [Lipoyl-carrier protein E2]-N6-octanoyl-L-lysine + [Fe-S] cluster scaffold protein carrying a [4Fe-4S]2+ cluster + 2 S-Adenosyl-L-methionine + 2 Reduced [2Fe-2S] ferredoxin + 8 H+ <=> Enzyme N6-(dihydrolipoyl)lysine + [Fe-S] cluster scaffold protein + 2 Hydrogen sulfide + 4 Fe2+ + 2 L-Methionine + 2 5'-Deoxyadenosine + 2 Oxidized [2Fe-2S] ferredoxin (R12423, EC 2.8.1.8). Catalysed by lipoyl synthase: SE1039_06860.
  Links Enzyme N6-(dihydrolipoyl)lysine + 2-Methylpropanoyl-CoA and [Dihydrolipoyllysine-residue (2-methylpropanoyl)transferase] S-(2-methylpropanoyl)dihydrolipoyllysine. 2-Methylpropanoyl-CoA + Enzyme N6-(dihydrolipoyl)lysine <=> CoA + [Dihydrolipoyllysine-residue (2-methylpropanoyl)transferase] S-(2-methylpropanoyl)dihydrolipoyllysine (R02662, EC 2.3.1.168). Catalysed by 2-oxoisovalerate dehydrogenase E2 component (dihydrolipoyl transacylase): SE1039_13460.
  Links Enzyme N6-(dihydrolipoyl)lysine + (S)-2-Methylbutanoyl-CoA and [Dihydrolipoyllysine-residue (2-methylpropanoyl)transferase] S-(2-methylbutanoyl)dihydrolipoyllysine. (S)-2-Methylbutanoyl-CoA + Enzyme N6-(dihydrolipoyl)lysine <=> CoA + [Dihydrolipoyllysine-residue (2-methylpropanoyl)transferase] S-(2-methylbutanoyl)dihydrolipoyllysine (R03174, EC 2.3.1.168). Catalysed by 2-oxoisovalerate dehydrogenase E2 component (dihydrolipoyl transacylase): SE1039_13460.
  Links Enzyme N6-(dihydrolipoyl)lysine + 3-Methylbutanoyl-CoA and [Dihydrolipoyllysine-residue (2-methylpropanoyl)transferase] S-(3-methylbutanoyl)dihydrolipoyllysine. 3-Methylbutanoyl-CoA + Enzyme N6-(dihydrolipoyl)lysine <=> CoA + [Dihydrolipoyllysine-residue (2-methylpropanoyl)transferase] S-(3-methylbutanoyl)dihydrolipoyllysine (R04097, EC 2.3.1.168). Catalysed by 2-oxoisovalerate dehydrogenase E2 component (dihydrolipoyl transacylase): SE1039_13460.
  2-Oxoglutarate + Thiamin diphosphate => 3-Carboxy-1-hydroxypropyl-ThPP. 2-Oxoglutarate + Thiamin diphosphate <=> 3-Carboxy-1-hydroxypropyl-ThPP + CO2 (R00621, EC 1.2.4.2). Catalysed by 2-oxoglutarate dehydrogenase E1 component: SE1039_12630.
  3-Carboxy-1-hydroxypropyl-ThPP + Enzyme N6-(lipoyl)lysine <=> [Dihydrolipoyllysine-residue succinyltransferase] S-succinyldihydrolipoyllysine + Thiamin diphosphate (R03316, EC 1.2.4.2). Catalysed by 2-oxoglutarate dehydrogenase E1 component: SE1039_12630.
  Links Thiamin diphosphate + 3-Methyl-2-oxobutanoic acid and 2-Methyl-1-hydroxypropyl-ThPP. 3-Methyl-2-oxobutanoic acid + Thiamin diphosphate <=> 2-Methyl-1-hydroxypropyl-ThPP + CO2 (R07599, EC 1.2.4.4). Catalysed by 2-oxoisovalerate dehydrogenase E1 component subunit alpha: SE1039_13480; 2-oxoisovalerate dehydrogenase E1 component subunit beta: SE1039_13470.
  Links 2-Methyl-1-hydroxypropyl-ThPP + Enzyme N6-(lipoyl)lysine and Thiamin diphosphate + [Dihydrolipoyllysine-residue (2-methylpropanoyl)transferase] S-(2-methylpropanoyl)dihydrolipoyllysine. 2-Methyl-1-hydroxypropyl-ThPP + Enzyme N6-(lipoyl)lysine <=> [Dihydrolipoyllysine-residue (2-methylpropanoyl)transferase] S-(2-methylpropanoyl)dihydrolipoyllysine + Thiamin diphosphate (R07600, EC 1.2.4.4). Catalysed by 2-oxoisovalerate dehydrogenase E1 component subunit alpha: SE1039_13480; 2-oxoisovalerate dehydrogenase E1 component subunit beta: SE1039_13470.
  Links Thiamin diphosphate + 4-Methyl-2-oxopentanoate and 3-Methyl-1-hydroxybutyl-ThPP. 4-Methyl-2-oxopentanoate + Thiamin diphosphate <=> 3-Methyl-1-hydroxybutyl-ThPP + CO2 (R07601, EC 1.2.4.4). Catalysed by 2-oxoisovalerate dehydrogenase E1 component subunit alpha: SE1039_13480; 2-oxoisovalerate dehydrogenase E1 component subunit beta: SE1039_13470.
  Links 3-Methyl-1-hydroxybutyl-ThPP + Enzyme N6-(lipoyl)lysine and Thiamin diphosphate + [Dihydrolipoyllysine-residue (2-methylpropanoyl)transferase] S-(3-methylbutanoyl)dihydrolipoyllysine. 3-Methyl-1-hydroxybutyl-ThPP + Enzyme N6-(lipoyl)lysine <=> [Dihydrolipoyllysine-residue (2-methylpropanoyl)transferase] S-(3-methylbutanoyl)dihydrolipoyllysine + Thiamin diphosphate (R07602, EC 1.2.4.4). Catalysed by 2-oxoisovalerate dehydrogenase E1 component subunit alpha: SE1039_13480; 2-oxoisovalerate dehydrogenase E1 component subunit beta: SE1039_13470.
  Links Thiamin diphosphate + (S)-3-Methyl-2-oxopentanoic acid and 2-Methyl-1-hydroxybutyl-ThPP. (S)-3-Methyl-2-oxopentanoic acid + Thiamin diphosphate <=> 2-Methyl-1-hydroxybutyl-ThPP + CO2 (R07603, EC 1.2.4.4). Catalysed by 2-oxoisovalerate dehydrogenase E1 component subunit alpha: SE1039_13480; 2-oxoisovalerate dehydrogenase E1 component subunit beta: SE1039_13470.
  Links 2-Methyl-1-hydroxybutyl-ThPP + Enzyme N6-(lipoyl)lysine and Thiamin diphosphate + [Dihydrolipoyllysine-residue (2-methylpropanoyl)transferase] S-(2-methylbutanoyl)dihydrolipoyllysine. 2-Methyl-1-hydroxybutyl-ThPP + Enzyme N6-(lipoyl)lysine <=> [Dihydrolipoyllysine-residue (2-methylpropanoyl)transferase] S-(2-methylbutanoyl)dihydrolipoyllysine + Thiamin diphosphate (R07604, EC 1.2.4.4). Catalysed by 2-oxoisovalerate dehydrogenase E1 component subunit alpha: SE1039_13480; 2-oxoisovalerate dehydrogenase E1 component subunit beta: SE1039_13470.
  [Dihydrolipoyllysine-residue succinyltransferase] S-glutaryldihydrolipoyllysine => Enzyme N6-(dihydrolipoyl)lysine + Glutaryl-CoA. Glutaryl-CoA + Enzyme N6-(dihydrolipoyl)lysine <=> CoA + [Dihydrolipoyllysine-residue succinyltransferase] S-glutaryldihydrolipoyllysine (R02571, EC 2.3.1.61). Catalysed by 2-oxoglutarate dehydrogenase E2 component (dihydrolipoamide succinyltransferase): SE1039_12620.
  [Dihydrolipoyllysine-residue succinyltransferase] S-succinyldihydrolipoyllysine => Succinyl-CoA + Enzyme N6-(dihydrolipoyl)lysine. Succinyl-CoA + Enzyme N6-(dihydrolipoyl)lysine <=> CoA + [Dihydrolipoyllysine-residue succinyltransferase] S-succinyldihydrolipoyllysine (R02570, EC 2.3.1.61). Catalysed by 2-oxoglutarate dehydrogenase E2 component (dihydrolipoamide succinyltransferase): SE1039_12620.
  (R)-Lipoate => Lipoyl-AMP. ATP + (R)-Lipoate <=> Diphosphate + Lipoyl-AMP (R07770, EC 6.3.1.20). Catalysed by lipoate---protein ligase: SE1039_07820, SE1039_23880.
  Octanoic acid => [Lipoyl-carrier protein E2]-N6-octanoyl-L-lysine. ATP + Octanoic acid + Lipoyl-carrier protein E2 <=> [Lipoyl-carrier protein E2]-N6-octanoyl-L-lysine + AMP + Diphosphate (R12429, EC 6.3.1.20). Catalysed by lipoate---protein ligase: SE1039_07820, SE1039_23880.
  (R)-Lipoate => Lipoylprotein. ATP + (R)-Lipoate + Glycine cleavage system H <=> Lipoylprotein + AMP + Diphosphate (R12433, EC 6.3.1.20). Catalysed by lipoate---protein ligase: SE1039_07820, SE1039_23880.
  Dihydrolipoate => Dihydrolipoyl-AMP. ATP + Dihydrolipoate <=> Dihydrolipoyl-AMP + Diphosphate (R12434). Catalysed by lipoate---protein ligase: SE1039_07820, SE1039_23880.
  (R)-Lipoate => Enzyme N6-(lipoyl)lysine. ATP + (R)-Lipoate + Lipoyl-carrier protein E2 <=> Enzyme N6-(lipoyl)lysine + AMP + Diphosphate (R12449, EC 6.3.1.20). Catalysed by lipoate---protein ligase: SE1039_07820, SE1039_23880.

Modules complete in this genome
  Glycine cleavage system (M00621)
  Pyruvate oxidation, pyruvate => acetyl-CoA (M00307)
  Lipoic acid biosynthesis, animals and bacteria, octanoyl-ACP => dihydrolipoyl-H => dihydrolipoyl-E2 (M00883)
